A KEGG organism pathway
Organism: Thermaerobacillus caldiproteolyticus (Prokaryotes > Bacteria > Bacilli > Thermaerobacillus)
The steps and any description are KEGG's general ones. This genome's genes are matched to them by orthology.

[Genes]
  secDF (ISX45_11155): protein translocase subunit SecDF [K12257]
  secE (ISX45_16245): preprotein translocase subunit SecE [K03073]
  secG (ISX45_13710): preprotein translocase subunit SecG [K03075]
  secY (ISX45_16420): preprotein translocase subunit SecY [K03076]
  yajC (ISX45_11175): preprotein translocase subunit YajC [K03210]
  yidC (ISX45_05535): membrane protein insertase YidC [K03217]
  yidC (ISX45_15610): YidC family membrane integrase SpoIIIJ [K03217]
  secA (ISX45_14040): preprotein translocase subunit SecA [K03070; EC 7.4.2.8]
  secA2 (ISX45_14495): accessory Sec system translocase SecA2 [K03070; EC 7.4.2.8]
  ftsY (ISX45_03230): signal recognition particle-docking protein FtsY [K03110]
  ffh (ISX45_03240): signal recognition particle protein [K03106; EC 3.6.5.4]
  ISX45_07570: twin-arginine translocase TatA/TatE family subunit [K03116]
  tatA (ISX45_17235): twin-arginine translocase TatA/TatE family subunit [K03116]
  tatC (ISX45_17240): twin-arginine translocase subunit TatC [K03118]

This pathway is Bacterial secretion system - Thermaerobacillus caldiproteolyticus.
KEGG pathway acai03070
Class: Environmental Information Processing > Membrane transport
